1,6-anhydro-N-acetylmuramate degradation in Aquabacterium soli

Class: Amino-sugar metabolism. Proteins placed by automatic annotation (unreviewed entries).

Member: anhydro-N-acetylmuramic acid kinase (EC 2.7.1.170). Genes: anmK (EIP75_09080, A0A3R8TCE4)
  1,6-anhydro-N-acetyl-beta-muramate + ATP + H2O = N-acetyl-D-muramate 6-phosphate + ADP + H(+) [RHEA:24952]
